Rgs14
Organism: Mus musculus (translated from human by orthology)
Evidence: text mining, prediction, high-throughput screens or automatic expansion of pathway diagrams; not curated as such by hand
Identifier: P97492
Protein name: Regulator of G protein signaling 14

Text-mined or predicted regulation:
- Prkacb (cAMP-dependent protein kinase catalytic subunit beta) acts on Rgs14 [NetworKIN; PMID 17570479]
- Prkdc (DNA-dependent protein kinase catalytic subunit) acts on Rgs14 [NetworKIN; PMID 17570479]
- Znf263 (Zinc finger protein 263) regulates transcription of Rgs14 [ENCODE-proximal, PAZAR, DoRothEA confidence D; PMID 19887448]
- Transcription factors without a cited paper, each regulates transcription of Rgs14: Ctcf, E2f1, Egr1, Ets1, Foxa1, Foxp1, Mitf, Stat1, Tfap2c [PAZAR, DoRothEA confidence D]; E2f6, Hmgn3, Irf2, Relb, Sp4, Thap1, Zbtb11 [ReMap, DoRothEA confidence D]; Spi1 [ARACNe-GTEx, ENCODE-proximal, PAZAR, DoRothEA confidence D]
- Phosphorylation at Ser20 by Snrk [PhosphoNetworks]
- Phosphorylation at Ser42 by Snrk [PhosphoNetworks]
- Phosphorylation at Ser45 by Snrk [PhosphoNetworks]
- Phosphorylation at Ser261 by Prkdc [KEA; PMID 17570479]; Snrk [PhosphoNetworks]
- Phosphorylation at Thr497 by Prkacb [KEA; PMID 17570479]